Phytohormone action > auxin > conjugation and degradation > indole-3-acetic acid dioxygenase
Punica granatum, MapMan bin assignment (PLAZA 5.0)

Identifier: 11.2.3.4
Parent bin: Phytohormone action > auxin > conjugation and degradation

Genes assigned to this bin (5):
- PGR102G1824
- PGR119G0734
- PGR119G0947
- PGR102G2511
- PGR102G0040
